Organism: Hyaloperonospora arabidopsidis Emoy2. Proteins placed by automatic annotation (unreviewed entries).

Other members. Genes: HpaG804670 (M4BEF2)

Pathway: tetrahydrobiopterin biosynthesis (cofactor biosynthesis) in Hyaloperonospora arabidopsidis Emoy2.
